Organism: Lobosporangium transversale. Proteins placed by automatic annotation (unreviewed entries).

Sub-pathway: D-ribose 5-phosphate from beta-D-ribopyranose
Step 2 of 2: ribokinase (EC 2.7.1.15). Genes: BCR41DRAFT_351961 (A0A1Y2GT69)
  D-ribose + ATP = D-ribose 5-phosphate + ADP + H(+) [RHEA:13697]

Pathway: D-ribose degradation (carbohydrate metabolism) in Lobosporangium transversale.
